Biotin metabolism - Babylonia areolata (ivory shell)
KEGG pathway barl00780
Organism: Babylonia areolata (ivory shell) (Eukaryotes > Animals > other Protostomes > Mollusks)
The steps and any description are KEGG's general ones. This genome's genes are matched to them by orthology.
Only part of this genome's gene assignments is listed here.
Class: Metabolism > Metabolism of cofactors and vitamins

[Reactions]
* Malonyl-[acp] methyl ester => 3-Ketoglutaryl-[acp] methyl ester. Malonyl-[acp] methyl ester + Malonyl-[acyl-carrier protein] <=> 3-Ketoglutaryl-[acp] methyl ester + CO2 + Acyl-carrier protein (R10115, EC 2.3.1.179). Catalysed by 3-oxoacyl-[acyl-carrier-protein] synthase II: 143302266.
* Glutaryl-[acp] methyl ester => 3-Ketopimeloyl-[acp] methyl ester. Glutaryl-[acp] methyl ester + Malonyl-[acyl-carrier protein] <=> 3-Ketopimeloyl-[acp] methyl ester + CO2 + Acyl-carrier protein (R10119, EC 2.3.1.179). Catalysed by 3-oxoacyl-[acyl-carrier-protein] synthase II: 143302266.
* Biotin => Biotinyl-5'-AMP. ATP + Biotin <=> Diphosphate + Biotinyl-5'-AMP (R01074, EC 6.3.4.10, 6.3.4.11, 6.3.4.15, 6.3.4.9). Catalysed by biotin---protein ligase: 143283340.
* Biotinyl-5'-AMP => Holo-[carboxylase]. Biotinyl-5'-AMP + Apo-[carboxylase] <=> AMP + Holo-[carboxylase] (R05145, EC 6.3.4.10, 6.3.4.11, 6.3.4.15, 6.3.4.9). Catalysed by biotin---protein ligase: 143283340.
